MapMan bin: RNA biosynthesis > transcriptional regulation > AHL transcription factor superfamily
Species: Malus domestica
Database: MapMan bin assignment (PLAZA 5.0)
Identifier: 15.5.8
Parent bin: RNA biosynthesis > transcriptional regulation
Child terms with annotated genes: RNA biosynthesis > transcriptional regulation > AHL transcription factor superfamily > clade-A transcription factor (AHL) (20); RNA biosynthesis > transcriptional regulation > AHL transcription factor superfamily > clade-B transcription factor (AHL) (14)

RNA biosynthesis > transcriptional regulation > AHL transcription factor superfamily > clade-A transcription factor (AHL) (20):
MD04G1077100, MD16G1212800, MD05G1144000, MD06G1003000, MD13G1209900, MD07G1083600, MD07G1202700, MD02G1201800, MD01G1138500, MD04G1228100, MD06G1033400, MD02G1236500, MD12G1245400, MD06G1067800, MD17G1138700, MD08G1196300, MD09G1151100, MD10G1143600, MD15G1384100, MD16G1275300

RNA biosynthesis > transcriptional regulation > AHL transcription factor superfamily > clade-B transcription factor (AHL) (14):
- MD01G1056200
- MD00G1114400
- MD07G1139600
- MD00G1083100
- MD07G1257800
- MD01G1185700
- MD06G1081700
- MD16G1274800
- MD12G1245000
- MD06G1033700
- MD06G1063800
- MD14G1093500
- MD06G1004200
- MD16G1283200
